EMBL GEMs Pseudomonas benzenivorans DSM 8628: Inorganic Ion Transport and Metabolism
Organism: Pseudomonas benzenivorans DSM 8628
32 reactions and 42 genes.
The model file names no subsystems; reactions are grouped by the subsystem or pathway that their identifiers have in BiGG, VMH, KEGG or MetaCyc, so a group may be only a fragment of its pathway.

- Arsenate + 2 Reduced glutathione => Arsenite + Oxidized glutathione + H2O in the cytosol. Arsenate reductase (EC 1.20.4.1), encoded by WP_090441332.1.
- Calcium [cytosol] + Sodium [periplasm] <=> Sodium [cytosol] + Calcium [periplasm]. Calcium / sodium antiporter (1:1), encoded by WP_090448030.1.
- H+ [cytosol] + 2 Chloride [periplasm] => 2 Chloride [cytosol] + H+ [periplasm]. Chloride transport out via proton antiport (2:1) (periplasm), no gene assigned.
- Co2+ [cytosol] + H+ [periplasm] => H+ [cytosol] + Co2+ [periplasm]. Cobalt (Co+2) transport out via proton antiport (periplasm), encoded by WP_090439581.1 or WP_090442693.1 or WP_090445315.1.
- 4 Cu+ + 4 H+ + O2 => 4 Cu2+ + 2 H2O in the periplasm. Cuprous Oxidase (Cu+1) (EC 1.16.3), encoded by WP_090442953.1 or WP_090443696.1 or WP_090444258.1.
- Cu2+ [periplasm] => Cu2+ [cytosol]. Copper transport in via permease (no H+), no gene assigned.
- ATP [cytosol] + Cu2+ [cytosol] + H2O [cytosol] => ADP [cytosol] + H+ [cytosol] + Phosphate [cytosol] + Cu2+ [periplasm]. Copper (Cu+2) ABC transporter (periplasm) (EC 3.6.3.4), encoded by WP_090447522.1.
- Reduced FMN + Methanesulfonate + O2 => Formaldehyde + FMN + H+ + H2O + Sulfite in the cytosol. FMNH2-dependent monooxygenase (methanesulfonate) (EC 1.14.14.5), no gene assigned.
- Butanesulfonate + Reduced FMN + O2 => Butanal + FMN + H+ + H2O + Sulfite in the cytosol. FMNH2-dependent monooxygenase (butanesulfonate) (EC 1.14.14.5), no gene assigned.
- ATP [cytosol] + H2O [cytosol] + Magnesium [periplasm] => ADP [cytosol] + H+ [cytosol] + Magnesium [cytosol] + Phosphate [cytosol]. Magnesium (Mg+2) ABC transporter (ubtake, periplasm) (EC 3.6.3.2), encoded by WP_090447422.1 or WP_090447583.1.
- Mn2+ [cytosol] + H+ [periplasm] => H+ [cytosol] + Mn2+ [periplasm]. Manganese (Mn+2) transport out via proton antiport (periplasm), encoded by WP_090439581.1 or WP_090442693.1 or WP_090445315.1.
- ATP [cytosol] + H2O [cytosol] + Molybdate [periplasm] => ADP [cytosol] + H+ [cytosol] + Molybdate [cytosol] + Phosphate [cytosol]. Molybdate transport via ABC system (periplasm) (EC 3.6.3.29), encoded by WP_090444426.1 and WP_090447154.1 and WP_090447155.1.
- Sodium [cytosol] + H+ [periplasm] => H+ [cytosol] + Sodium [periplasm]. Sodium transport out via proton antiport (cytoplasm to periplasm), encoded by WP_090440712.1 or WP_090441891.1 or WP_090445449.1 or WP_090447784.1.
- Ammonium [periplasm] <=> Ammonium [cytosol]. Ammonia reversible transport (periplasm), encoded by WP_090447386.1 (can also be spontaneous).
- Nickel [cytosol] + H+ [periplasm] => H+ [cytosol] + Nickel [periplasm]. Nickle (Ni+2) transport out via proton antiport (periplasm), encoded by WP_090439581.1 or WP_090442693.1 or WP_090445315.1.
- Nitrite [cytosol] + Nitrate [periplasm] => Nitrate [cytosol] + Nitrite [periplasm]. Nitrate transport in via nitrite antiport (periplasm), encoded by WP_090439518.1.
- Nitric oxide [periplasm] <=> Nitric oxide [cytosol]. NO transport (diffusion), spontaneous (no gene).
- O2 [periplasm] <=> O2 [cytosol]. O2 transport via diffusion (periplasm), spontaneous (no gene).
- ATP [cytosol] + H2O [cytosol] + Phosphate [periplasm] => ADP [cytosol] + H+ [cytosol] + 2 Phosphate [cytosol]. Phosphate transport via ABC system (uptake, periplasm) (EC 3.6.3.27), encoded by WP_090447309.1 and WP_090447310.1 and WP_090447311.1 and WP_090447392.1.
- ATP [cytosol] + H2O [cytosol] + Sulfate [periplasm] => ADP [cytosol] + H+ [cytosol] + Phosphate [cytosol] + Sulfate [cytosol]. Sulfate transport via ABC system (periplasm) (EC 3.6.3.25), encoded by (WP_090444426.1 and WP_090447154.1 and WP_090447155.1) or (WP_090448534.1 and WP_090448535.1 and WP_090448536.1 and WP_090448537.1).
- ATP [cytosol] + H2O [cytosol] + Thiosulfate [periplasm] => ADP [cytosol] + H+ [cytosol] + Phosphate [cytosol] + Thiosulfate [cytosol]. Thiosulfate transport via ABC system (periplasm) (EC 3.6.3.25), encoded by WP_090448534.1 and WP_090448535.1 and WP_090448536.1 and WP_090448537.1.
- Cadmium [cytosol] + H+ [periplasm] => H+ [cytosol] + Cadmium [periplasm]. Cadmium (Cd+2) transport out via proton antiport (periplasm), encoded by WP_090439581.1 or WP_090442693.1 or WP_090445315.1.
- Cadmium [periplasm] => Cadmium [cytosol]. Cadmium (+2) transport in via permease (no H+), no gene assigned.
- ATP [cytosol] + H2O [cytosol] + Fe2+ [periplasm] => ADP [cytosol] + Fe2+ [cytosol] + H+ [cytosol] + Phosphate [cytosol]. Iron (II) transport via ABC system (periplasm), encoded by WP_090440498.1 or WP_090446892.1.
- Fe2+ [cytosol] + H+ [periplasm] => H+ [cytosol] + Fe2+ [periplasm]. Iron (Fe+2) transport out via proton antiport (periplasm), encoded by WP_090445315.1.
- 4 Fe2+ + 4 H+ + O2 => 4 Fe3+ + 2 H2O in the periplasm. Ferroxidase (EC 1.16.3.1), encoded by WP_090442953.1 or WP_090443696.1 or WP_090444258.1.
- ATP [cytosol] + H2O [cytosol] + Fe3+ [periplasm] => ADP [cytosol] + Fe3+ [cytosol] + H+ [cytosol] + Phosphate [cytosol]. Iron (III) transport via ABC system (periplasm to cytoplasm) (EC 3.6.3.30), encoded by WP_090443905.1 and WP_090443906.1 and WP_090447153.1.
- ATP [cytosol] + H2O [cytosol] + Potassium [periplasm] => ADP [cytosol] + H+ [cytosol] + Potassium [cytosol] + Phosphate [cytosol]. Potassium ABC transporter (periplasm) (EC 3.6.3.12), encoded by WP_090438215.1 and WP_090438218.1 and WP_090438221.1.
- Potassium [cytosol] + H+ [periplasm] => H+ [cytosol] + Potassium [periplasm]. Potassium transport out via proton antiport (periplasm), encoded by WP_090441891.1 or WP_090445449.1 or WP_090447744.1 or WP_090447784.1.
- H+ [periplasm] + Potassium [periplasm] => H+ [cytosol] + Potassium [cytosol]. Potassium transport in via proton symport (periplasm), encoded by WP_090446114.1 or (WP_090444777.1 and WP_090446114.1).
- Zinc [cytosol] + H+ [periplasm] => H+ [cytosol] + Zinc [periplasm]. Zinc (Zn+2) transport out via proton antiport (periplasm), encoded by WP_090439581.1 or WP_090442693.1 or WP_090445315.1.
- ATP [cytosol] + H2O [cytosol] + Zinc [periplasm] => ADP [cytosol] + H+ [cytosol] + Phosphate [cytosol] + Zinc [cytosol]. Zinc (Zn+2) transport via ABC system (periplasm) (EC 3.6.3.5), encoded by WP_090445987.1 and WP_090445990.1 and WP_090446332.1.